One subsystem of eciYali_batch (ecModels, model), a genome-scale metabolic model of Yarrowia lipolytica CLIB122: 148 reactions and 44 genes.

- 3-methyl-2-oxobutanoate + H+ => pmet_y000062 in the cytoplasm. 3-methyl-2-oxobutanoate decarboxylase (arm), encoded by YALI0D06930g or YALI0D10131g.
- pmet_y000062 + 1.3419e-06 prot_Q6CA04 => CO2 + isobutyraldehyde in the cytoplasm. 3-methyl-2-oxobutanoate decarboxylase (No1), encoded by YALI0D06930g.
- H+ + isobutyraldehyde + NADH + 3.1281e-05 prot_F2Z678 => isobutanol + NAD in the cytoplasm. aldehyde dehydrogenase (isobutyl alcohol, NAD) (No1), no gene assigned.
- pmet_y000062 + 1.3419e-06 prot_Q6C9L5 => CO2 + isobutyraldehyde in the cytoplasm. 3-methyl-2-oxobutanoate decarboxylase (No2), encoded by YALI0D10131g.
- (S)-3-methyl-2-oxopentanoate + H+ => pmet_y000064 in the cytoplasm. 3-methyl-2-oxopentanoate decarboxylase (arm), encoded by YALI0D06930g or YALI0D10131g.
- 1.3419e-06 prot_Q6CA04 + pmet_y000064 => 2-methylbutanal + CO2 in the cytoplasm. 3-methyl-2-oxopentanoate decarboxylase (No1), encoded by YALI0D06930g.
- 2-methylbutanal + H+ + NADH + 3.1281e-05 prot_F2Z678 => 2-methylbutanol + NAD in the cytoplasm. aldehyde dehydrogenase (2-methylbutanol, NAD) (No1), no gene assigned.
- 2-methylbutanal + H+ + NADPH => pmet_y000168 in the cytoplasm. aldehyde dehydrogenase (2-methylbutanol, NADP) (arm), encoded by YALI0A15906g or YALI0B07117g or YALI0B21780g or YALI0C09119g or YALI0C13508g or YALI0D04092g or YALI0E18348g or YALI0F06974g or YALI0F18590g.
- 1.8624e-05 prot_Q6CGV3 + pmet_y000168 => 2-methylbutanol + NADP(+) in the cytoplasm. aldehyde dehydrogenase (2-methylbutanol, NADP) (No1), encoded by YALI0A15906g.
- acetaldehyde + H2O + NADP(+) => pmet_y000173 in the cytoplasm. aldehyde dehydrogenase (acetaldehyde, NADP) (arm), encoded by YALI0C03025g or YALI0D07942g or YALI0E00264g or YALI0F04444g.
- 1.41e-05 prot_Q6CD79 + pmet_y000173 => acetate + 2 H+ + NADPH in the cytoplasm. aldehyde dehydrogenase (acetaldehyde, NADP) (No1), encoded by YALI0C03025g.
- acetate + ATP + CoA + 2.9551e-08 prot_Q6C2Q5 => acetyl-CoA + AMP + diphosphate in the cytoplasm. acetyl-CoA synthetase (No1), encoded by YALI0F05962g.
- 7.7375e-06 prot_Q6C9V7 + pmet_y000173 => acetate + 2 H+ + NADPH in the cytoplasm. aldehyde dehydrogenase (acetaldehyde, NADP) (No2), encoded by YALI0D07942g.
- 1.41e-05 prot_Q6C7J6 + pmet_y000173 => acetate + 2 H+ + NADPH in the cytoplasm. aldehyde dehydrogenase (acetaldehyde, NADP) (No3), encoded by YALI0E00264g.
- 7.7375e-06 prot_Q6C2W9 + pmet_y000173 => acetate + 2 H+ + NADPH in the cytoplasm. aldehyde dehydrogenase (acetaldehyde, NADP) (No4), encoded by YALI0F04444g.
- H2O + indol-3-ylacetaldehyde + NADP(+) => pmet_y000177 in the cytoplasm. aldehyde dehydrogenase (indole-3-acetaldehyde, NADP) (arm), encoded by YALI0C03025g or YALI0D07942g or YALI0E00264g or YALI0F04444g.
- 4.1152e-06 prot_Q6CD79 + pmet_y000177 => 2 H+ + indole-3-acetate + NADPH in the cytoplasm. aldehyde dehydrogenase (indole-3-acetaldehyde, NADP) (No1), encoded by YALI0C03025g.
- 5.2411e-06 prot_Q6C9V7 + pmet_y000177 => 2 H+ + indole-3-acetate + NADPH in the cytoplasm. aldehyde dehydrogenase (indole-3-acetaldehyde, NADP) (No2), encoded by YALI0D07942g.
- 4.1152e-06 prot_Q6C7J6 + pmet_y000177 => 2 H+ + indole-3-acetate + NADPH in the cytoplasm. aldehyde dehydrogenase (indole-3-acetaldehyde, NADP) (No3), encoded by YALI0E00264g.
- 5.2411e-06 prot_Q6C2W9 + pmet_y000177 => 2 H+ + indole-3-acetate + NADPH in the cytoplasm. aldehyde dehydrogenase (indole-3-acetaldehyde, NADP) (No4), encoded by YALI0F04444g.
- 1.8624e-05 prot_Q6CFG7 + pmet_y000168 => 2-methylbutanol + NADP(+) in the cytoplasm. aldehyde dehydrogenase (2-methylbutanol, NADP) (No2), encoded by YALI0B07117g.
- 1.8624e-05 prot_Q6CDR7 + pmet_y000168 => 2-methylbutanol + NADP(+) in the cytoplasm. aldehyde dehydrogenase (2-methylbutanol, NADP) (No3), encoded by YALI0B21780g.
- 1.8624e-05 prot_Q6CCI5 + pmet_y000168 => 2-methylbutanol + NADP(+) in the cytoplasm. aldehyde dehydrogenase (2-methylbutanol, NADP) (No4), encoded by YALI0C09119g.
- 1.8624e-05 prot_Q6CC16 + pmet_y000168 => 2-methylbutanol + NADP(+) in the cytoplasm. aldehyde dehydrogenase (2-methylbutanol, NADP) (No5), encoded by YALI0C13508g.
- 1.8624e-05 prot_Q6CAC3 + pmet_y000168 => 2-methylbutanol + NADP(+) in the cytoplasm. aldehyde dehydrogenase (2-methylbutanol, NADP) (No6), encoded by YALI0D04092g.
- 1.8624e-05 prot_Q6C5G1 + pmet_y000168 => 2-methylbutanol + NADP(+) in the cytoplasm. aldehyde dehydrogenase (2-methylbutanol, NADP) (No7), encoded by YALI0E18348g.
- 1.8624e-05 prot_Q6C2L0 + pmet_y000168 => 2-methylbutanol + NADP(+) in the cytoplasm. aldehyde dehydrogenase (2-methylbutanol, NADP) (No8), encoded by YALI0F06974g.
- 1.8624e-05 prot_Q6C177 + pmet_y000168 => 2-methylbutanol + NADP(+) in the cytoplasm. aldehyde dehydrogenase (2-methylbutanol, NADP) (No9), encoded by YALI0F18590g.
- 1.3419e-06 prot_Q6C9L5 + pmet_y000064 => 2-methylbutanal + CO2 in the cytoplasm. 3-methyl-2-oxopentanoate decarboxylase (No2), encoded by YALI0D10131g.
- 4-methyl-2-oxopentanoate + H+ + 1.3419e-06 prot_Q6C9L5 => 3-methylbutanal + CO2 in the cytoplasm. 4-methyl-2-oxopentanoate decarboxylase (No1), encoded by YALI0D10131g.
- 3-methylbutanal + H+ + NADH + 3.1281e-05 prot_F2Z678 => isoamylol + NAD in the cytoplasm. aldehyde dehydrogenase (isoamyl alcohol, NAD) (No1), no gene assigned.
- ATP [nucleus] + CoA [nucleus] + acetate [nucleus] + 2.9551e-08 prot_Q6C2Q5 [cytoplasm] => acetyl-CoA [nucleus] + AMP [nucleus] + diphosphate [nucleus]. acetyl-CoA synthetase nuclear (No1), encoded by YALI0F05962g.
- acetaldehyde [mitochondrion] + H+ [mitochondrion] + NADH [mitochondrion] + 9.8155e-07 prot_F2Z678 [cytoplasm] => ethanol [mitochondrion] + NAD [mitochondrion]. mitochondrial alcohol dehydrogenase (No1), no gene assigned.
- 2-methylbutanal [mitochondrion] + H+ [mitochondrion] + NADH [mitochondrion] + 3.1281e-05 prot_F2Z678 [cytoplasm] => 2-methylbutanol [mitochondrion] + NAD [mitochondrion]. aldehyde dehydrogenase (2-methylbutanol, NAD) (No1), no gene assigned.
- H+ + NADH + phenylacetaldehyde + 3.1281e-05 prot_F2Z678 => 2-phenylethanol + NAD in the cytoplasm. aldehyde dehydrogenase (2-phenylethanol, NAD) (No1), no gene assigned.
- H+ [mitochondrion] + NADH [mitochondrion] + phenylacetaldehyde [mitochondrion] + 3.1281e-05 prot_F2Z678 [cytoplasm] => 2-phenylethanol [mitochondrion] + NAD [mitochondrion]. aldehyde dehydrogenase (2-phenylethanol, NAD) (No1), no gene assigned.
- H2O + NAD + 3-aminopropanal => pmet_y000172 in the cytoplasm. aldehyde dehydrogenase (3-aminopropanal, NAD) (arm), encoded by YALI0C03025g or YALI0D07942g or YALI0E00264g or YALI0F04444g.
- pmet_y000172 + 4.1152e-06 prot_Q6CD79 => beta-alanine + 2 H+ + NADH in the cytoplasm. aldehyde dehydrogenase (3-aminopropanal, NAD) (No1), encoded by YALI0C03025g.
- pmet_y000172 + 5.2411e-06 prot_Q6C9V7 => beta-alanine + 2 H+ + NADH in the cytoplasm. aldehyde dehydrogenase (3-aminopropanal, NAD) (No2), encoded by YALI0D07942g.
- pmet_y000172 + 4.1152e-06 prot_Q6C7J6 => beta-alanine + 2 H+ + NADH in the cytoplasm. aldehyde dehydrogenase (3-aminopropanal, NAD) (No3), encoded by YALI0E00264g.
- pmet_y000172 + 5.2411e-06 prot_Q6C2W9 => beta-alanine + 2 H+ + NADH in the cytoplasm. aldehyde dehydrogenase (3-aminopropanal, NAD) (No4), encoded by YALI0F04444g.
- acetaldehyde + H2O + NAD => pmet_y000174 in the mitochondrion. aldehyde dehydrogenase (acetylaldehyde, NAD) (arm), encoded by YALI0C03025g or YALI0D07942g or YALI0E00264g or YALI0F04444g.
- 1.41e-05 prot_Q6CD79 [cytoplasm] + pmet_y000174 [mitochondrion] => acetate [mitochondrion] + 2 H+ [mitochondrion] + NADH [mitochondrion]. aldehyde dehydrogenase (acetylaldehyde, NAD) (No1), encoded by YALI0C03025g.
- acetate [mitochondrion] + ATP [mitochondrion] + CoA [mitochondrion] + 2.9551e-08 prot_Q6C2Q5 [cytoplasm] => acetyl-CoA [mitochondrion] + AMP [mitochondrion] + diphosphate [mitochondrion]. acetyl-CoA synthetase (No1), encoded by YALI0F05962g.
- 7.7375e-06 prot_Q6C9V7 [cytoplasm] + pmet_y000174 [mitochondrion] => acetate [mitochondrion] + 2 H+ [mitochondrion] + NADH [mitochondrion]. aldehyde dehydrogenase (acetylaldehyde, NAD) (No2), encoded by YALI0D07942g.
- 1.41e-05 prot_Q6C7J6 [cytoplasm] + pmet_y000174 [mitochondrion] => acetate [mitochondrion] + 2 H+ [mitochondrion] + NADH [mitochondrion]. aldehyde dehydrogenase (acetylaldehyde, NAD) (No3), encoded by YALI0E00264g.
- 7.7375e-06 prot_Q6C2W9 [cytoplasm] + pmet_y000174 [mitochondrion] => acetate [mitochondrion] + 2 H+ [mitochondrion] + NADH [mitochondrion]. aldehyde dehydrogenase (acetylaldehyde, NAD) (No4), encoded by YALI0F04444g.
- acetaldehyde + H2O + NADP(+) => pmet_y000175 in the mitochondrion. aldehyde dehydrogenase (acetylaldehyde, NADP) (arm), encoded by YALI0C03025g or YALI0D07942g or YALI0E00264g or YALI0F04444g.
- 1.41e-05 prot_Q6CD79 [cytoplasm] + pmet_y000175 [mitochondrion] => acetate [mitochondrion] + 2 H+ [mitochondrion] + NADPH [mitochondrion]. aldehyde dehydrogenase (acetylaldehyde, NADP) (No1), encoded by YALI0C03025g.
- 7.7375e-06 prot_Q6C9V7 [cytoplasm] + pmet_y000175 [mitochondrion] => acetate [mitochondrion] + 2 H+ [mitochondrion] + NADPH [mitochondrion]. aldehyde dehydrogenase (acetylaldehyde, NADP) (No2), encoded by YALI0D07942g.
- 1.41e-05 prot_Q6C7J6 [cytoplasm] + pmet_y000175 [mitochondrion] => acetate [mitochondrion] + 2 H+ [mitochondrion] + NADPH [mitochondrion]. aldehyde dehydrogenase (acetylaldehyde, NADP) (No3), encoded by YALI0E00264g.
- 7.7375e-06 prot_Q6C2W9 [cytoplasm] + pmet_y000175 [mitochondrion] => acetate [mitochondrion] + 2 H+ [mitochondrion] + NADPH [mitochondrion]. aldehyde dehydrogenase (acetylaldehyde, NADP) (No4), encoded by YALI0F04444g.
- H2O + indol-3-ylacetaldehyde + NAD => pmet_y000176 in the mitochondrion. aldehyde dehydrogenase (indole-3-acetaldehyde, NAD) (arm), encoded by YALI0C03025g or YALI0D07942g or YALI0E00264g or YALI0F04444g.
- 4.1152e-06 prot_Q6CD79 [cytoplasm] + pmet_y000176 [mitochondrion] => 2 H+ [mitochondrion] + indole-3-acetate [mitochondrion] + NADH [mitochondrion]. aldehyde dehydrogenase (indole-3-acetaldehyde, NAD) (No1), encoded by YALI0C03025g.
- 5.2411e-06 prot_Q6C9V7 [cytoplasm] + pmet_y000176 [mitochondrion] => 2 H+ [mitochondrion] + indole-3-acetate [mitochondrion] + NADH [mitochondrion]. aldehyde dehydrogenase (indole-3-acetaldehyde, NAD) (No2), encoded by YALI0D07942g.
- 4.1152e-06 prot_Q6C7J6 [cytoplasm] + pmet_y000176 [mitochondrion] => 2 H+ [mitochondrion] + indole-3-acetate [mitochondrion] + NADH [mitochondrion]. aldehyde dehydrogenase (indole-3-acetaldehyde, NAD) (No3), encoded by YALI0E00264g.
- 5.2411e-06 prot_Q6C2W9 [cytoplasm] + pmet_y000176 [mitochondrion] => 2 H+ [mitochondrion] + indole-3-acetate [mitochondrion] + NADH [mitochondrion]. aldehyde dehydrogenase (indole-3-acetaldehyde, NAD) (No4), encoded by YALI0F04444g.
- H2O + indol-3-ylacetaldehyde + NADP(+) => pmet_y000178 in the mitochondrion. aldehyde dehydrogenase (indole-3-acetaldehyde, NADP) (arm), encoded by YALI0C03025g or YALI0D07942g or YALI0E00264g or YALI0F04444g.
- 4.1152e-06 prot_Q6CD79 [cytoplasm] + pmet_y000178 [mitochondrion] => 2 H+ [mitochondrion] + indole-3-acetate [mitochondrion] + NADPH [mitochondrion]. aldehyde dehydrogenase (indole-3-acetaldehyde, NADP) (No1), encoded by YALI0C03025g.
- 5.2411e-06 prot_Q6C9V7 [cytoplasm] + pmet_y000178 [mitochondrion] => 2 H+ [mitochondrion] + indole-3-acetate [mitochondrion] + NADPH [mitochondrion]. aldehyde dehydrogenase (indole-3-acetaldehyde, NADP) (No2), encoded by YALI0D07942g.
- 4.1152e-06 prot_Q6C7J6 [cytoplasm] + pmet_y000178 [mitochondrion] => 2 H+ [mitochondrion] + indole-3-acetate [mitochondrion] + NADPH [mitochondrion]. aldehyde dehydrogenase (indole-3-acetaldehyde, NADP) (No3), encoded by YALI0E00264g.
- 5.2411e-06 prot_Q6C2W9 [cytoplasm] + pmet_y000178 [mitochondrion] => 2 H+ [mitochondrion] + indole-3-acetate [mitochondrion] + NADPH [mitochondrion]. aldehyde dehydrogenase (indole-3-acetaldehyde, NADP) (No4), encoded by YALI0F04444g.
- 3-methylbutanal [mitochondrion] + H+ [mitochondrion] + NADH [mitochondrion] + 3.1281e-05 prot_F2Z678 [cytoplasm] => isoamylol [mitochondrion] + NAD [mitochondrion]. aldehyde dehydrogenase (isoamyl alcohol, NAD) (No1), no gene assigned.
- H+ [mitochondrion] + isobutyraldehyde [mitochondrion] + NADH [mitochondrion] + 3.1281e-05 prot_F2Z678 [cytoplasm] => isobutanol [mitochondrion] + NAD [mitochondrion]. aldehyde dehydrogenase (isobutyl alcohol, NAD) (No1), no gene assigned.
- H2O + NAD + phenylacetaldehyde => pmet_y000185 in the cytoplasm. aldehyde dehydrogenase (phenylacetaldehyde, NAD) (arm), encoded by YALI0C03025g or YALI0D07942g or YALI0E00264g or YALI0F04444g.
- 5.5556e-06 prot_Q6CD79 + pmet_y000185 => 2 H+ + NADH + phenylacetic acid in the cytoplasm. aldehyde dehydrogenase (phenylacetaldehyde, NAD) (No1), encoded by YALI0C03025g.
- 5.2411e-06 prot_Q6C9V7 + pmet_y000185 => 2 H+ + NADH + phenylacetic acid in the cytoplasm. aldehyde dehydrogenase (phenylacetaldehyde, NAD) (No2), encoded by YALI0D07942g.
- 5.5556e-06 prot_Q6C7J6 + pmet_y000185 => 2 H+ + NADH + phenylacetic acid in the cytoplasm. aldehyde dehydrogenase (phenylacetaldehyde, NAD) (No3), encoded by YALI0E00264g.
- 5.2411e-06 prot_Q6C2W9 + pmet_y000185 => 2 H+ + NADH + phenylacetic acid in the cytoplasm. aldehyde dehydrogenase (phenylacetaldehyde, NAD) (No4), encoded by YALI0F04444g.
- H+ [mitochondrion] + indol-3-ylacetaldehyde [mitochondrion] + NADH [mitochondrion] + 3.1281e-05 prot_F2Z678 [cytoplasm] => NAD [mitochondrion] + tryptophol [mitochondrion]. aldehyde dehydrogenase (tryptophol, NAD) (No1), no gene assigned.
- 4-aminobutanal + H2O + NAD => pmet_y000201 in the mitochondrion. Aminobutyraldehyde dehydrogenase (arm), encoded by YALI0C03025g or YALI0D07942g or YALI0E00264g or YALI0F04444g.
- 4.1152e-06 prot_Q6CD79 [cytoplasm] + pmet_y000201 [mitochondrion] => gamma-aminobutyrate [mitochondrion] + 2 H+ [mitochondrion] + NADH [mitochondrion]. Aminobutyraldehyde dehydrogenase (No1), encoded by YALI0C03025g.
- 5.2411e-06 prot_Q6C9V7 [cytoplasm] + pmet_y000201 [mitochondrion] => gamma-aminobutyrate [mitochondrion] + 2 H+ [mitochondrion] + NADH [mitochondrion]. Aminobutyraldehyde dehydrogenase (No2), encoded by YALI0D07942g.
- 4.1152e-06 prot_Q6C7J6 [cytoplasm] + pmet_y000201 [mitochondrion] => gamma-aminobutyrate [mitochondrion] + 2 H+ [mitochondrion] + NADH [mitochondrion]. Aminobutyraldehyde dehydrogenase (No3), encoded by YALI0E00264g.
- 5.2411e-06 prot_Q6C2W9 [cytoplasm] + pmet_y000201 [mitochondrion] => gamma-aminobutyrate [mitochondrion] + 2 H+ [mitochondrion] + NADH [mitochondrion]. Aminobutyraldehyde dehydrogenase (No4), encoded by YALI0F04444g.
- formaldehyde + glutathione + NAD + 0.00021701 prot_Q6C297 => H+ + NADH + S-formylglutathione in the cytoplasm. formaldehyde dehydrogenase (No1), encoded by YALI0F09603g.
- L-glycine [mitochondrion] + NAD [mitochondrion] + THF [mitochondrion] + 3.0899e-07 prot_Q6C340 [cytoplasm] + 3.0899e-07 prot_Q6C7J7 [cytoplasm] + 3.0899e-07 prot_Q6C8C6 [cytoplasm] + 3.0899e-07 prot_Q6CHE0 [cytoplasm] => 5,10-methylenetetrahydrofolate [mitochondrion] + ammonium [mitochondrion] + CO2 [mitochondrion] + NADH [mitochondrion]. glycine cleavage system (No1), encoded by YALI0E00242g and YALI0F02849g and YALI0D20768g and YALI0A09856g.
- ATP + D-fructose + 4.4587e-06 prot_F2Z672 => ADP + D-fructose 6-phosphate + H+ in the cytoplasm. hexokinase (D-fructose:ATP) (No1), encoded by YALI0B22308g.
- ATP + D-fructose 6-phosphate + 7.78089e-07 prot_P59680 => ADP + D-fructose 1,6-bisphosphate + H+ in the cytoplasm. phosphofructokinase (No1), encoded by YALI0D16357g.
- D-fructose 1,6-bisphosphate + H2O + 5.6689e-05 prot_Q6CGV1 => D-fructose 6-phosphate + phosphate in the cytoplasm. fructose-bisphosphatase (No1), encoded by YALI0A15972g.
- D-fructose 6-phosphate + 4.2735e-07 prot_Q6C2I1 => D-glucose 6-phosphate in the cytoplasm. glucose-6-phosphate isomerase (reversible) (No1), encoded by YALI0F07711g.
- D-glucose 6-phosphate + 2.7778e-07 prot_Q6C2I1 => D-fructose 6-phosphate in the cytoplasm. glucose-6-phosphate isomerase (No1), encoded by YALI0F07711g.
- D-glucose 6-phosphate + 0.00037538 prot_Q6C7B8 => D-glucose 1-phosphate in the cytoplasm. phosphoglucomutase (No1), encoded by YALI0E02090g.
- D-glucose 1-phosphate + 0.00037538 prot_Q6C7B8 => D-glucose 6-phosphate in the cytoplasm. phosphoglucomutase (reversible) (No1), encoded by YALI0E02090g.
- D-fructose 1,6-bisphosphate + 6.0386e-06 prot_Q6C4K5 => dihydroxyacetone phosphate + glyceraldehyde 3-phosphate in the cytoplasm. fructose-bisphosphate aldolase (No1), encoded by YALI0E26004g.
- dihydroxyacetone phosphate + 5.5556e-07 prot_Q6C2T9 => glyceraldehyde 3-phosphate in the cytoplasm. triose-phosphate isomerase (No1), encoded by YALI0F05214g.
- glyceraldehyde 3-phosphate + NAD + phosphate + 1.18708e-06 prot_Q6CCU7 => 1,3-bisphospho-D-glycerate + H+ + NADH in the cytoplasm. glyceraldehyde-3-phosphate dehydrogenase (No1), encoded by YALI0C06369g.
- 1,3-bisphospho-D-glycerate + 5.2411e-07 prot_Q6CFX7 => 2,3-bisphospho-D-glyceric acid + H+ in the cytoplasm. diphosphoglyceromutase (No1), encoded by YALI0B02728g.
- 2,3-bisphospho-D-glyceric acid + H+ + 5.2411e-07 prot_Q6CFX7 => 1,3-bisphospho-D-glycerate in the cytoplasm. diphosphoglyceromutase (reversible) (No1), encoded by YALI0B02728g.
- 1,3-bisphospho-D-glycerate + ADP + 2.8842e-07 prot_P29407 => 3-phosphoglycerate + ATP in the cytoplasm. phosphoglycerate kinase (No1), encoded by YALI0D12400g.
- 3-phosphoglycerate + 5.2411e-07 prot_Q6CFX7 => 2-phospho-D-glyceric acid in the cytoplasm. phosphoglycerate mutase (No1), encoded by YALI0B02728g.
- 2-phospho-D-glyceric acid + 1.2077e-06 prot_Q6C1F3 => H2O + phosphoenolpyruvate in the cytoplasm. enolase (No1), encoded by YALI0F16819g.
- ADP + H+ + phosphoenolpyruvate + 1.1973e-06 prot_P30614 => ATP + pyruvate in the cytoplasm. pyruvate kinase (No1), encoded by YALI0F09185g.
- H+ + pyruvate => pmet_y000959 in the cytoplasm. pyruvate decarboxylase (arm), encoded by YALI0D06930g or YALI0D10131g.
- 1.3419e-06 prot_Q6CA04 + pmet_y000959 => acetaldehyde + CO2 in the cytoplasm. pyruvate decarboxylase (No1), encoded by YALI0D06930g.
- 2 acetaldehyde => pmet_y000095 in the cytoplasm. acetaldehyde condensation (arm), encoded by YALI0D06930g or YALI0D10131g.
- 1.3419e-06 prot_Q6CA04 + pmet_y000095 => (R)-acetoin in the cytoplasm. acetaldehyde condensation (No1), encoded by YALI0D06930g.
- 1.3419e-06 prot_Q6C9L5 + pmet_y000095 => (R)-acetoin in the cytoplasm. acetaldehyde condensation (No2), encoded by YALI0D10131g.
- acetaldehyde + H+ + pyruvate => pmet_y000960 in the cytoplasm. pyruvate decarboxylase (acetoin-forming) (arm), encoded by YALI0D06930g or YALI0D10131g.
- 1.3419e-06 prot_Q6CA04 + pmet_y000960 => (R)-acetoin + CO2 in the cytoplasm. pyruvate decarboxylase (acetoin-forming) (No1), encoded by YALI0D06930g.
- 1.3419e-06 prot_Q6C9L5 + pmet_y000960 => (R)-acetoin + CO2 in the cytoplasm. pyruvate decarboxylase (acetoin-forming) (No2), encoded by YALI0D10131g.
- acetaldehyde + H+ + NADH + 9.8155e-07 prot_F2Z678 => ethanol + NAD in the cytoplasm. alcohol dehydrogenase, (acetaldehyde to ethanol) (No1), no gene assigned.
- ethanol + NAD + 3.1023e-07 prot_F2Z678 => acetaldehyde + H+ + NADH in the cytoplasm. alcohol dehydrogenase (ethanol to acetaldehyde) (No1), no gene assigned.
- acetaldehyde + H2O + NAD => pmet_y002116 in the cytoplasm. acetaldehyde dehydrogenase (arm), encoded by YALI0C03025g or YALI0D07942g or YALI0E00264g or YALI0F04444g.
- 1.41e-05 prot_Q6CD79 + pmet_y002116 => acetate + H+ + NADH in the cytoplasm. acetaldehyde dehydrogenase (No1), encoded by YALI0C03025g.
- 7.7375e-06 prot_Q6C9V7 + pmet_y002116 => acetate + H+ + NADH in the cytoplasm. acetaldehyde dehydrogenase (No2), encoded by YALI0D07942g.
- 1.41e-05 prot_Q6C7J6 + pmet_y002116 => acetate + H+ + NADH in the cytoplasm. acetaldehyde dehydrogenase (No3), encoded by YALI0E00264g.
- 7.7375e-06 prot_Q6C2W9 + pmet_y002116 => acetate + H+ + NADH in the cytoplasm. acetaldehyde dehydrogenase (No4), encoded by YALI0F04444g.
- 1.3419e-06 prot_Q6C9L5 + pmet_y000959 => acetaldehyde + CO2 in the cytoplasm. pyruvate decarboxylase (No2), encoded by YALI0D10131g.
- H2O + phosphoenolpyruvate + 8.1531e-06 prot_Q6C1F3 => 2-phospho-D-glyceric acid in the cytoplasm. enolase (reversible) (No1), encoded by YALI0F16819g.
- 2-phospho-D-glyceric acid + 5.2411e-07 prot_Q6CFX7 => 3-phosphoglycerate in the cytoplasm. phosphoglycerate mutase (reversible) (No1), encoded by YALI0B02728g.
- 3-phosphoglycerate + ATP + 7.8468e-07 prot_P29407 => 1,3-bisphospho-D-glycerate + ADP in the cytoplasm. phosphoglycerate kinase (reversible) (No1), encoded by YALI0D12400g.
- 1,3-bisphospho-D-glycerate + H+ + NADH + 1.18708e-06 prot_Q6CCU7 => glyceraldehyde 3-phosphate + NAD + phosphate in the cytoplasm. glyceraldehyde-3-phosphate dehydrogenase (reversible) (No1), encoded by YALI0C06369g.
- dihydroxyacetone phosphate + glyceraldehyde 3-phosphate + 0.13889 prot_Q6C4K5 => D-fructose 1,6-bisphosphate in the cytoplasm. fructose-bisphosphate aldolase (reversible) (No1), encoded by YALI0E26004g.
- glyceraldehyde 3-phosphate + 1.6633e-08 prot_Q6C2T9 => dihydroxyacetone phosphate in the cytoplasm. triose-phosphate isomerase (reversible) (No1), encoded by YALI0F05214g.
- D-glyceraldehyde + dihydroxyacetone phosphate + 0.13889 prot_Q6C4K5 => D-fructose 1-phosphate in the cytoplasm. D-fructose 1-phosphate D-glyceraldehyde-3-phosphate-lyase (reversible) (No1), encoded by YALI0E26004g.
- D-fructose 1-phosphate + 4.5687e-05 prot_Q6C4K5 => D-glyceraldehyde + dihydroxyacetone phosphate in the cytoplasm. D-fructose 1-phosphate D-glyceraldehyde-3-phosphate-lyase (No1), encoded by YALI0E26004g.
- D-erythrose 4-phosphate + dihydroxyacetone phosphate + 0.13889 prot_Q6C4K5 => sedoheptulose 1,7-bisphosphate in the cytoplasm. sedoheptulose 1,7-bisphosphate D-glyceraldehyde-3-phosphate-lyase (reversible) (No1), encoded by YALI0E26004g.
- sedoheptulose 1,7-bisphosphate + 0.092593 prot_Q6C4K5 => D-erythrose 4-phosphate + dihydroxyacetone phosphate in the cytoplasm. sedoheptulose 1,7-bisphosphate D-glyceraldehyde-3-phosphate-lyase (No1), encoded by YALI0E26004g.
- sedoheptulose 1,7-bisphosphate + 6.4004e-07 prot_Q6C9Q2 => phosphate + sedoheptulose 7-phosphate in the cytoplasm. sedoheptulose bisphosphatase (No1), encoded by YALI0D09229g.
- ATP + sedoheptulose 7-phosphate + 7.78089e-07 prot_P59680 => ADP + H+ + sedoheptulose 1,7-bisphosphate in the cytoplasm. phosphofructokinase (s7p) (No1), encoded by YALI0D16357g.
- ATP + D-glucose => pmet_y000534 in the cytoplasm. hexokinase (D-glucose:ATP) (arm), encoded by YALI0B22308g or YALI0E15488g.
- 0.00016633 prot_F2Z672 + pmet_y000534 => ADP + D-glucose 6-phosphate + H+ in the cytoplasm. hexokinase (D-glucose:ATP) (No1), encoded by YALI0B22308g.
- pmet_y000534 + 2.31481e-06 prot_Q6C5S9 => ADP + D-glucose 6-phosphate + H+ in the cytoplasm. hexokinase (D-glucose:ATP) (No2), encoded by YALI0E15488g.
- ATP + D-mannose + 4.4587e-06 prot_F2Z672 => ADP + D-mannose 6-phosphate + H+ in the cytoplasm. hexokinase (D-mannose:ATP) (No1), encoded by YALI0B22308g.
- H+ + indole-3-pyruvate => pmet_y000567 in the cytoplasm. indole-3-pyruvate decarboxylase (arm), encoded by YALI0D06930g or YALI0D10131g.
- 1.3419e-06 prot_Q6CA04 + pmet_y000567 => CO2 + indol-3-ylacetaldehyde in the cytoplasm. indole-3-pyruvate decarboxylase (No1), encoded by YALI0D06930g.
- H+ + indol-3-ylacetaldehyde + NADH + 3.1281e-05 prot_F2Z678 => NAD + tryptophol in the cytoplasm. aldehyde dehydrogenase (tryptophol, NAD) (No1), no gene assigned.
- 1.3419e-06 prot_Q6C9L5 + pmet_y000567 => CO2 + indol-3-ylacetaldehyde in the cytoplasm. indole-3-pyruvate decarboxylase (No2), encoded by YALI0D10131g.
- ATP + oxaloacetate + 7.3099e-06 prot_Q6CBN4 => ADP + CO2 + phosphoenolpyruvate in the cytoplasm. phosphoenolpyruvate carboxykinase (No1), encoded by YALI0C16995g.
- CoA [mitochondrion] + NAD [mitochondrion] + pyruvate [mitochondrion] + 3.9739e-06 prot_Q6C8C6 [cytoplasm] + 3.9739e-06 prot_Q6C0Y7 [cytoplasm] + 3.9739e-06 prot_Q6C4G4 [cytoplasm] + 3.9739e-06 prot_Q6C812 [cytoplasm] + 3.9739e-06 prot_Q6CF67 [cytoplasm] => acetyl-CoA [mitochondrion] + CO2 [mitochondrion] + NADH [mitochondrion]. pyruvate dehydrogenase (No1), encoded by YALI0E27005g and YALI0F20702g and YALI0D20768g and YALI0B09845g and YALI0D23683g.
- 5,10-methenyl-THF [mitochondrion] + H2O [mitochondrion] + 3.0899e-07 prot_Q6C340 [cytoplasm] + 3.0899e-07 prot_Q6C7J7 [cytoplasm] + 3.0899e-07 prot_Q6C8C6 [cytoplasm] + 3.0899e-07 prot_Q6CHE0 [cytoplasm] => 5-formyltetrahydrofolic acid [mitochondrion] + H+ [mitochondrion]. tetrahydrofolate aminomethyltransferase (No1), encoded by YALI0E00242g and YALI0F02849g and YALI0D20768g and YALI0A09856g.
- H+ [mitochondrion] + L-glycine [mitochondrion] + lipoamide [mitochondrion] + 4.2801e-07 prot_Q6C340 [cytoplasm] + 4.2801e-07 prot_Q6C7J7 [cytoplasm] + 4.2801e-07 prot_Q6C8C6 [cytoplasm] + 4.2801e-07 prot_Q6CHE0 [cytoplasm] => CO2 [mitochondrion] + S(8)-aminomethyldihydrolipoamide [mitochondrion]. glycine-cleavage complex (lipoamide) (No1), encoded by YALI0E00242g and YALI0F02849g and YALI0D20768g and YALI0A09856g.
- S(8)-aminomethyldihydrolipoamide [mitochondrion] + THF [mitochondrion] + 3.0899e-07 prot_Q6C340 [cytoplasm] + 3.0899e-07 prot_Q6C7J7 [cytoplasm] + 3.0899e-07 prot_Q6C8C6 [cytoplasm] + 3.0899e-07 prot_Q6CHE0 [cytoplasm] => 5,10-methylenetetrahydrofolate [mitochondrion] + ammonium [mitochondrion] + dihydrolipoamide [mitochondrion]. glycine-cleavage system (lipoamide) (No1), encoded by YALI0E00242g and YALI0F02849g and YALI0D20768g and YALI0A09856g.
- dihydrolipoamide [mitochondrion] + NAD [mitochondrion] + 3.0899e-07 prot_Q6C340 [cytoplasm] + 3.0899e-07 prot_Q6C7J7 [cytoplasm] + 3.0899e-07 prot_Q6C8C6 [cytoplasm] + 3.0899e-07 prot_Q6CHE0 [cytoplasm] => H+ [mitochondrion] + lipoamide [mitochondrion] + NADH [mitochondrion]. glycine-cleavage complex (lipoamide) (No1), encoded by YALI0E00242g and YALI0F02849g and YALI0D20768g and YALI0A09856g.
- 2-oxoglutarate [mitochondrion] + H+ [mitochondrion] + lipoamide [mitochondrion] + 4.2801e-07 prot_Q6C8C6 [cytoplasm] + 4.2801e-07 prot_Q6C3M8 [cytoplasm] + 4.2801e-07 prot_Q6C5L8 [cytoplasm] => CO2 [mitochondrion] + S(8)-succinyldihydrolipoamide [mitochondrion]. oxoglutarate dehydrogenase (lipoamide) (No1), encoded by YALI0E16929g and YALI0D20768g and YALI0E33517g.
- CoA [mitochondrion] + S(8)-succinyldihydrolipoamide [mitochondrion] + 3.0899e-07 prot_Q6C8C6 [cytoplasm] + 3.0899e-07 prot_Q6C3M8 [cytoplasm] + 3.0899e-07 prot_Q6C5L8 [cytoplasm] => dihydrolipoamide [mitochondrion] + succinyl-CoA [mitochondrion]. oxoglutarate dehydrogenase (dihydrolipoamide S-succinyltransferase) (No1), encoded by YALI0E16929g and YALI0D20768g and YALI0E33517g.
- H+ [mitochondrion] + L-glycine [mitochondrion] + lipoylprotein [mitochondrion] + 3.0899e-07 prot_Q6C340 [cytoplasm] + 3.0899e-07 prot_Q6C7J7 [cytoplasm] + 3.0899e-07 prot_Q6C8C6 [cytoplasm] + 3.0899e-07 prot_Q6CHE0 [cytoplasm] => CO2 [mitochondrion] + S(8)-aminomethyldihydrolipoylprotein [mitochondrion]. glycine-cleavage complex (lipoylprotein) (No1), encoded by YALI0E00242g and YALI0F02849g and YALI0D20768g and YALI0A09856g.
- S(8)-aminomethyldihydrolipoylprotein [mitochondrion] + THF [mitochondrion] + 3.0899e-07 prot_Q6C340 [cytoplasm] + 3.0899e-07 prot_Q6C7J7 [cytoplasm] + 3.0899e-07 prot_Q6C8C6 [cytoplasm] + 3.0899e-07 prot_Q6CHE0 [cytoplasm] => 5,10-methylenetetrahydrofolate [mitochondrion] + ammonium [mitochondrion] + dihydrolipoylprotein [mitochondrion]. glycine-cleavage complex (lipoylprotein) (No1), encoded by YALI0E00242g and YALI0F02849g and YALI0D20768g and YALI0A09856g.
- dihydrolipoylprotein [mitochondrion] + NAD [mitochondrion] + 3.0899e-07 prot_Q6C340 [cytoplasm] + 3.0899e-07 prot_Q6C7J7 [cytoplasm] + 3.0899e-07 prot_Q6C8C6 [cytoplasm] + 3.0899e-07 prot_Q6CHE0 [cytoplasm] => H+ [mitochondrion] + lipoylprotein [mitochondrion] + NADH [mitochondrion]. glycine-cleavage complex (lipoylprotein) (No1), encoded by YALI0E00242g and YALI0F02849g and YALI0D20768g and YALI0A09856g.
- alpha-D-ribose 1-phosphate => pmet_y000907 in the cytoplasm. phosphopentomutase (arm), encoded by YALI0E02090g or YALI0E02244g.
- 0.00037538 prot_Q6C7B8 + pmet_y000907 => ribose-5-phosphate in the cytoplasm. phosphopentomutase (No1), encoded by YALI0E02090g.
- ribose-5-phosphate => pmet_y000907_REV in the cytoplasm. phosphopentomutase (reversible) (arm), encoded by YALI0E02090g or YALI0E02244g.
- 0.00037538 prot_Q6C7B8 + pmet_y000907_REV => alpha-D-ribose 1-phosphate in the cytoplasm. phosphopentomutase (reversible) (No1), encoded by YALI0E02090g.
- 0.00037538 prot_Q6C7B1 + pmet_y000907_REV => alpha-D-ribose 1-phosphate in the cytoplasm. phosphopentomutase (reversible) (No2), encoded by YALI0E02244g.
- pmet_y000907 + 0.00037538 prot_Q6C7B1 => ribose-5-phosphate in the cytoplasm. phosphopentomutase (No2), encoded by YALI0E02244g.
- UDP-D-glucose + 9.5129e-07 prot_Q6C4H2 => UDP-D-galactose in the cytoplasm. UDPglucose 4-epimerase (No1), encoded by YALI0E26829g.
- UDP-D-galactose + 9.5129e-07 prot_Q6C4H2 => UDP-D-glucose in the cytoplasm. UDPglucose 4-epimerase (reversible) (No1), encoded by YALI0E26829g.

Genes: YALI0D06930g, YALI0D10131g, YALI0F05962g, YALI0A15906g, YALI0B07117g, YALI0B21780g, YALI0C09119g, YALI0C13508g, YALI0D04092g, YALI0E18348g, YALI0F06974g, YALI0F18590g, YALI0C03025g, YALI0D07942g, YALI0E00264g, YALI0F04444g, YALI0E26004g, YALI0B02728g, YALI0F16819g, YALI0F09603g, YALI0A15972g, YALI0F07711g, YALI0C06369g, YALI0E00242g, YALI0F02849g, YALI0D20768g, YALI0A09856g, YALI0B22308g, YALI0E15488g, YALI0E16929g, YALI0E33517g, YALI0C16995g, YALI0D16357g, YALI0E02090g, YALI0D12400g, YALI0E02244g, YALI0E27005g, YALI0F20702g, YALI0B09845g, YALI0D23683g, YALI0F09185g, YALI0F05214g, YALI0E26829g, YALI0D09229g

Subsystem: Glycolysis